# Ribosome - Lactobacillus acidophilus La-14
KEGG pathway lad03010
Organism: Lactobacillus acidophilus La-14 (Prokaryotes > Bacteria > Bacilli > Lactobacillus)
Projected from a reference pathway through KEGG orthologs, so not all of it need apply to this organism.
Class: Genetic Information Processing > Translation

Genes:
  LA14_0061: 16S ribosomal RNA [K01977]
  LA14_0436: 16S ribosomal RNA [K01977]
  LA14_0478: 16S ribosomal RNA [K01977]
  LA14_1623: 16S ribosomal RNA [K01977]
  LA14_0062: 23S ribosomal RNA [K01980]
  LA14_0439: 23S ribosomal RNA [K01980]
  LA14_0479: 23S ribosomal RNA [K01980]
  LA14_1622: 23S ribosomal RNA [K01980]
  LA14_0063: 5S ribosomal RNA [K01985]
  LA14_0440: 5S ribosomal RNA [K01985]
  LA14_0480: 5S ribosomal RNA [K01985]
  LA14_1621: 5S ribosomal RNA [K01985]
  LA14_0984: SSU ribosomal protein S1p [K02945]
  LA14_1273: SSU ribosomal protein S2p (SAe) [K02967]
  LA14_0293: SSU ribosomal protein S3p (S3e) [K02982]
  LA14_0812: SSU ribosomal protein S4p (S9e) [K02986]
  LA14_0304: SSU ribosomal protein S5p (S2e) [K02988]
  LA14_0007: SSU ribosomal protein S6p [K02990]
  LA14_0284: SSU ribosomal protein S7p (S5e) [K02992]
  LA14_0301: SSU ribosomal protein S8p (S15Ae) [K02994]
  LA14_0320: SSU ribosomal protein S9p (S16e) [K02996]
  LA14_0286: SSU ribosomal protein S10p (S20e) [K02946]
  LA14_0312: SSU ribosomal protein S11p (S14e) [K02948]
  LA14_0283: SSU ribosomal protein S12p (S23e) [K02950]
  LA14_0311: SSU ribosomal protein S13p (S18e) [K02952]
  LA14_0300: SSU ribosomal protein S14p (S29e) / SSU ribosomal protein S14p (S29e), zinc-dependent [K02954]
  LA14_0753: SSU ribosomal protein S14p (S29e) / SSU ribosomal protein S14p (S29e), zinc-dependent [K02954]
  LA14_0866: SSU ribosomal protein S15p (S13e) [K02956]
  LA14_1292: SSU ribosomal protein S16p [K02959]
  LA14_0296: SSU ribosomal protein S17p (S11e) [K02961]
  LA14_0009: SSU ribosomal protein S18p / SSU ribosomal protein S18p, zinc-independent [K02963]
  LA14_0291: SSU ribosomal protein S19p (S15e) [K02965]
  LA14_0865: SSU ribosomal protein S20p [K02968]
  LA14_1212: SSU ribosomal protein S21p [K02970]
  LA14_0357: LSU ribosomal protein L1p (L10Ae) [K02863]
  LA14_0290: LSU ribosomal protein L2p (L8e) [K02886]
  LA14_0287: LSU ribosomal protein L3p (L3e) [K02906]
  LA14_0288: LSU ribosomal protein L4p (L1e) [K02926]
  LA14_0299: LSU ribosomal protein L5p (L11e) [K02931]
  LA14_0302: LSU ribosomal protein L6p (L9e) [K02933]
  LA14_0011: LSU ribosomal protein L9p [K02939]
  LA14_0366: LSU ribosomal protein L10p (P0) [K02864]
  LA14_0356: LSU ribosomal protein L11p (L12e) [K02867]
  LA14_0367: LSU ribosomal protein L7/L12 (P1/P2) [K02935]
  LA14_0319: LSU ribosomal protein L13p (L13Ae) [K02871]
  LA14_0297: LSU ribosomal protein L14p (L23e) [K02874]
  LA14_0306: LSU ribosomal protein L15p (L27Ae) [K02876]
  LA14_0294: LSU ribosomal protein L16p (L10e) [K02878]
  LA14_0314: LSU ribosomal protein L17p [K02879]
  LA14_0303: LSU ribosomal protein L18p (L5e) [K02881]
  LA14_1288: LSU ribosomal protein L19p [K02884]
  LA14_1530: LSU ribosomal protein L20p [K02887]
  LA14_1337: LSU ribosomal protein L21p [K02888]
  LA14_0292: LSU ribosomal protein L22p (L17e) [K02890]
  LA14_0289: LSU ribosomal protein L23p (L23Ae) [K02892]
  LA14_0298: LSU ribosomal protein L24p (L26e) [K02895]
  LA14_1336: LSU ribosomal protein L27p [K02899]
  LA14_1313: LSU ribosomal protein L28p [K02902]
  LA14_0295: LSU ribosomal protein L29p (L35e) [K02904]
  LA14_0305: LSU ribosomal protein L30p (L7e) [K02907]
  LA14_0258: LSU ribosomal protein L31p / LSU ribosomal protein L31p, zinc-independent [K02909]
  LA14_0969: LSU ribosomal protein L32p [K02911]
  LA14_1502: LSU ribosomal protein L33p / LSU ribosomal protein L33p, zinc-dependent [K02913]
  LA14_1967: LSU ribosomal protein L34p [K02914]
  LA14_1531: LSU ribosomal protein L35p [K02916]
  LA14_0310: LSU ribosomal protein L36p [K02919]
